One subsystem of EMBL GEMs Marinococcus halotolerans DSM 16375, a genome-scale metabolic model of Marinococcus halotolerans DSM 16375: 92 reactions and 85 genes.
The model file names no subsystems; reactions are grouped by the subsystem or pathway that their identifiers have in BiGG, VMH, KEGG or MetaCyc, so a group may be only a fragment of its pathway.

reaction | equation | compartment | EC | gene rule | PMID
2  hydroxymethyl phenol transport inout via proton symport | H+ [extracellular space] + 2 Hydroxymethyl phenol [extracellular space] <=> H+ [cytosol] + 2 Hydroxymethyl phenol [cytosol] | several | - | - | -
2 Phosphoglycolate transport inout via proton symport | H+ [extracellular space] + 2-Phosphoglycolate [extracellular space] <=> 2-Phosphoglycolate [cytosol] + H+ [cytosol] | several | - | - | -
5 Methylthio D ribose transport inout via proton symport | 5-Methylthio-D-ribose [extracellular space] + H+ [extracellular space] <=> 5-Methylthio-D-ribose [cytosol] + H+ [cytosol] | several | - | - | -
L arabinitol transport via passive diffusion | L Arabinitol [extracellular space] <=> L Arabinitol [cytosol] | several | - | - | -
N-Acetyl-D-glucosamine transport via PEP:Pyr PTS | Phosphoenolpyruvate [cytosol] + N-Acetyl-D-glucosamine [extracellular space] => N-Acetyl-D-glucosamine 6-phosphate [cytosol] + Pyruvate [cytosol] | several | - | WP_022793139.1 and WP_022793140.1 and WP_027847256.1 | -
N acetyl D mannosamine proton symport | N-Acetyl-D-mannosamine [extracellular space] + H+ [extracellular space] => N-Acetyl-D-mannosamine [cytosol] + H+ [cytosol] | several | - | - | -
L-arabinose transport via ABC system | ATP [cytosol] + H2O [cytosol] + L-Arabinose [extracellular space] => ADP [cytosol] + L-Arabinose [cytosol] + H+ [cytosol] + Phosphate [cytosol] | several | 3.6.3.17 | WP_022792372.1 or (WP_022792372.1 and WP_027847127.1 and WP_084687259.1) | -
L-arabinose transport via proton symport | L-Arabinose [extracellular space] + H+ [extracellular space] <=> L-Arabinose [cytosol] + H+ [cytosol] | several | - | WP_084687280.1 | -
Arbutin transport via PEPPyr PTS | Phosphoenolpyruvate [cytosol] + Arbutin [extracellular space] => Arbutin 6-phosphate [cytosol] + Pyruvate [cytosol] | several | - | - | -
L asparagine reversible transport via proton symport | L-Asparagine [extracellular space] + H+ [extracellular space] <=> L-Asparagine [cytosol] + H+ [cytosol] | several | - | - | -
Cadmium transport out via ABC system | ATP [cytosol] + Cadmium [cytosol] + H2O [cytosol] => ADP [cytosol] + H+ [cytosol] + Phosphate [cytosol] + Cadmium [extracellular space] | several | 3.6.3.46 | WP_022794521.1 | -
Cadminum transport out via antiport | Cadmium [cytosol] + H+ [extracellular space] + Potassium [extracellular space] => H+ [cytosol] + Potassium [cytosol] + Cadmium [extracellular space] | several | - | WP_022792433.1 | -
Choline transport via ABC system | ATP [cytosol] + H2O [cytosol] + Choline [extracellular space] => ADP [cytosol] + Choline [cytosol] + H+ [cytosol] + Phosphate [cytosol] | several | - | WP_022792159.1 and WP_022792160.1 | -
Citrate transport in via Ni complex | Citrate [extracellular space] + H+ [extracellular space] + Nickel [extracellular space] => Citrate [cytosol] + H+ [cytosol] + Nickel [cytosol] | several | - | - | -
Cobalt transport via ABC system | ATP [cytosol] + H2O [cytosol] + Co2+ [extracellular space] => ADP [cytosol] + Co2+ [cytosol] + H+ [cytosol] + Phosphate [cytosol] | several | - | (WP_022794030.1 and WP_022794031.1) or (WP_022794497.1 and WP_022794498.1 and WP_084687351.1) | -
L-carnitine transport via ABC system | ATP [cytosol] + H2O [cytosol] + L-Carnitine [extracellular space] => ADP [cytosol] + L-Carnitine [cytosol] + H+ [cytosol] + Phosphate [cytosol] | several | - | WP_022792159.1 and WP_022792160.1 | -
Copper export via ATPase | ATP [cytosol] + Cu2+ [cytosol] + H2O [cytosol] => ADP [cytosol] + H+ [cytosol] + Phosphate [cytosol] + Cu2+ [extracellular space] | several | 3.6.3.4 | WP_022793005.1 or WP_022793955.1 or WP_022794521.1 | -
Cytidine transport in via proton symport | Cytidine [extracellular space] + H+ [extracellular space] => Cytidine [cytosol] + H+ [cytosol] | several | - | WP_022792178.1 | -
Diacetyl transport out via proton antiport | H+ [extracellular space] + Diacetyl [cytosol] => H+ [cytosol] + Diacetyl [extracellular space] | several | - | - | -
D-alanine transport via proton symport | D-Alanine [extracellular space] + H+ [extracellular space] <=> D-Alanine [cytosol] + H+ [cytosol] | several | - | WP_022793337.1 or WP_027847330.1 | -
Dodecanoate transport via proton symport | Dodecanoate (n-C12:0) [periplasm] + H+ [periplasm] => Dodecanoate (n-C12:0) [cytosol] + H+ [cytosol] | several | - | - | -
Dipeptide transport via ABC system  cgly | ATP [cytosol] + H2O [cytosol] + Cys-Gly [extracellular space] => ADP [cytosol] + Cys-Gly [cytosol] + H+ [cytosol] + Phosphate [cytosol] | several | - | WP_022792928.1 and WP_022792929.1 and WP_022792930.1 and WP_022792931.1 | -
D-serine transport via proton symport | H+ [extracellular space] + D-Serine [extracellular space] <=> H+ [cytosol] + D-Serine [cytosol] | several | - | WP_027847330.1 | -
Iron (II) transport via ABC system | ATP [cytosol] + H2O [cytosol] + Fe2+ [extracellular space] => ADP [cytosol] + Fe2+ [cytosol] + H+ [cytosol] + Phosphate [cytosol] | several | - | WP_022793787.1 or WP_027847462.1 | -
Ferric iron uptake, plasma membrane | Fe3+ [extracellular space] => Fe3+ [cytosol] | several | - | - | -
Folate transport via proton simport | H+ [extracellular space] + Folate [extracellular space] <=> H+ [cytosol] + Folate [cytosol] | several | - | - | -
D-fructose transport via PEP:Pyr PTS | Phosphoenolpyruvate [cytosol] + D-Fructose [extracellular space] => D-Fructose 1-phosphate [cytosol] + Pyruvate [cytosol] | several | - | WP_022795000.1 or (WP_022793139.1 and WP_022793140.1 and WP_022795000.1) | -
Fumarate reversible transport via symport | Fumarate [extracellular space] + H+ [extracellular space] <=> Fumarate [cytosol] + H+ [cytosol] | several | - | WP_022793054.1 | -
Galactitol transport via PEP:Pyr PTS | Phosphoenolpyruvate [cytosol] + Galactitol [extracellular space] => Galactitol 1-phosphate [cytosol] + Pyruvate [cytosol] | several | - | WP_022794067.1 and WP_022794068.1 and WP_022794069.1 | -
D gluconate transport via proton symport | H+ [extracellular space] + D Gluconate [extracellular space] => H+ [cytosol] + D Gluconate [cytosol] | several | - | WP_022795108.1 | -
D-gluconate transport via proton symport, reversible | D-Gluconate [extracellular space] + H+ [extracellular space] <=> D-Gluconate [cytosol] + H+ [cytosol] | several | - | WP_022794743.1 | -
D-glucose transport via PEP:Pyr PTS | Phosphoenolpyruvate [cytosol] + D-Glucose [extracellular space] => D-Glucose 6-phosphate [cytosol] + Pyruvate [cytosol] | several | - | WP_022793139.1 and WP_022793140.1 and WP_022795235.1 | -
D-glucuronate transport via proton symport, reversible | D-Glucuronate [extracellular space] + H+ [extracellular space] <=> D-Glucuronate [cytosol] + H+ [cytosol] | several | - | - | -
L glutamate transport via proton symport  reversible | L-Glutamate [extracellular space] + H+ [extracellular space] <=> L-Glutamate [cytosol] + H+ [cytosol] | several | - | WP_022793054.1 or WP_084687349.1 | -
Na+/glutamate symport | L-Glutamate [extracellular space] + Sodium [extracellular space] => L-Glutamate [cytosol] + Sodium [cytosol] | several | - | WP_022793054.1 or WP_084687349.1 | -
Glycine betaine transport via ABC system | ATP [cytosol] + H2O [cytosol] + Glycine betaine [extracellular space] => ADP [cytosol] + Glycine betaine [cytosol] + H+ [cytosol] + Phosphate [cytosol] | several | - | (WP_022792159.1 and WP_022792160.1) or (WP_022793371.1 and WP_022793372.1 and WP_022793373.1) | -
Glycine betaine transport via proton symport, reversible | Glycine betaine [extracellular space] + H+ [extracellular space] <=> Glycine betaine [cytosol] + H+ [cytosol] | several | - | WP_022792405.1 or WP_022792643.1 or WP_051143828.1 | -
Sn-Glycerol 3-phosphate transport via ABC system | ATP [cytosol] + H2O [cytosol] + Glycerol 3-phosphate [extracellular space] => ADP [cytosol] + Glycerol 3-phosphate [cytosol] + H+ [cytosol] + Phosphate [cytosol] | several | 3.6.3.20 | WP_022792449.1 and WP_022795139.1 and WP_022795141.1 and WP_051143888.1 | -
Glycerol transport via uniport (facilitated diffusion) | Glycerol [extracellular space] => Glycerol [cytosol] | several | - | WP_022794451.1 | -
Hexadecanoate transport via proton symport | H+ [periplasm] + Hexadecanoate (n-C16:0) [periplasm] => H+ [cytosol] + Hexadecanoate (n-C16:0) [cytosol] | several | - | WP_022794583.1 | -
Ydroxyphenylacetate transport in via proton symporter | H+ [extracellular space] + 4-Hydroxyphenylacetate [extracellular space] <=> H+ [cytosol] + 4-Hydroxyphenylacetate [cytosol] | several | - | - | -
Hydroquinone transport inout via proton symport | H+ [extracellular space] + Hydroquinone [extracellular space] <=> H+ [cytosol] + Hydroquinone [cytosol] | several | - | - | -
Indoleacetaldehyde transport  extracellular | Indole 3 acetaldehyde [cytosol] <=> Indole 3 acetaldehyde [extracellular space] | several | - | - | -
L isoleucine reversible transport via proton symport | H+ [extracellular space] + L-Isoleucine [extracellular space] <=> H+ [cytosol] + L-Isoleucine [cytosol] | several | - | WP_022794054.1 | -
Inositol transport in via proton symport | H+ [extracellular space] + Myo-Inositol [extracellular space] <=> H+ [cytosol] + Myo-Inositol [cytosol] | several | - | WP_022794073.1 | -
Potassium transport via uniport (facilitated diffusion) | Potassium [extracellular space] => Potassium [cytosol] | several | - | WP_022794157.1 | -
L leucine reversible transport via proton symport | H+ [extracellular space] + L-Leucine [extracellular space] <=> H+ [cytosol] + L-Leucine [cytosol] | several | - | WP_022794054.1 | -
L-leucine transport in via sodium symport | L-Leucine [periplasm] + Sodium [periplasm] <=> L-Leucine [cytosol] + Sodium [cytosol] | several | - | - | -
D malate transport in via proton symport | H+ [extracellular space] + D-Malate [extracellular space] => H+ [cytosol] + D-Malate [cytosol] | several | - | - | -
L malate reversible transport via proton symport | H+ [extracellular space] + L-Malate [extracellular space] <=> H+ [cytosol] + L-Malate [cytosol] | several | - | WP_022793054.1 | -
Maltose transport via ABC system | ATP [cytosol] + H2O [cytosol] + Maltose [extracellular space] => ADP [cytosol] + H+ [cytosol] + Maltose [cytosol] + Phosphate [cytosol] | several | 3.6.3.19 | (WP_022792917.1 and WP_022792920.1 and WP_022793433.1) or (WP_022792449.1 and WP_022795139.1 and WP_022795141.1 and WP_051143888.1) | -
MALTHPabc | ATP [cytosol] + H2O [cytosol] + Maltoheptaose [extracellular space] => ADP [cytosol] + H+ [cytosol] + Maltoheptaose [cytosol] + Phosphate [cytosol] | several | - | - | -
MAN1P transport inout via proton symport | H+ [extracellular space] + D-Mannose 1-phosphate [extracellular space] <=> H+ [cytosol] + D-Mannose 1-phosphate [cytosol] | several | - | - | -
MAN6P transport inout via proton symport | H+ [extracellular space] + D-Mannose 6-phosphate [extracellular space] <=> H+ [cytosol] + D-Mannose 6-phosphate [cytosol] | several | - | - | -
D-mannose transport via PEP:Pyr PTS | Phosphoenolpyruvate [cytosol] + D-Mannose [extracellular space] => D-Mannose 6-phosphate [cytosol] + Pyruvate [cytosol] | several | - | WP_022793139.1 and WP_022793140.1 and WP_022794168.1 | -
L-methionine transport via ABC system | ATP [cytosol] + H2O [cytosol] + L-Methionine [extracellular space] => ADP [cytosol] + H+ [cytosol] + L-Methionine [cytosol] + Phosphate [cytosol] | several | - | WP_022793929.1 and WP_027847313.1 and WP_040880896.1 | -
L methionine S oxide transport via ABC system | ATP [cytosol] + H2O [cytosol] + L Methionine S oxide [extracellular space] => ADP [cytosol] + H+ [cytosol] + Phosphate [cytosol] + L Methionine S oxide [cytosol] | several | - | WP_022793929.1 and WP_027847313.1 and WP_040880896.1 | -
Magnesium transport in/out via permease (no H+) | Magnesium [extracellular space] => Magnesium [cytosol] | several | - | WP_022793195.1 or WP_022795052.1 | -
Manganese transport via ABC system | ATP [cytosol] + H2O [cytosol] + Mn2+ [extracellular space] => ADP [cytosol] + H+ [cytosol] + Mn2+ [cytosol] + Phosphate [cytosol] | several | 3.6.3.35 | WP_022794682.1 or (WP_022793635.1 and WP_084687310.1) | -
Mannitol transport via PEP:Pyr PTS | Phosphoenolpyruvate [cytosol] + D-Mannitol [extracellular space] => D-Mannitol 1-phosphate [cytosol] + Pyruvate [cytosol] | several | - | WP_022792567.1 and WP_022793139.1 and WP_022793140.1 | -
Manganese transport in via proton symport | H+ [extracellular space] + Mn2+ [extracellular space] => H+ [cytosol] + Mn2+ [cytosol] | several | - | WP_022794251.1 | -
Sodium proton antiporter (H:NA is 2) | Sodium [cytosol] + 2 H+ [extracellular space] => 2 H+ [cytosol] + Sodium [extracellular space] | several | - | WP_022793606.1 | -
Ammonia ireversible transport (periplasm) | H+ [periplasm] + Ammonium [periplasm] => H+ [cytosol] + Ammonium [cytosol] | several | - | WP_022792984.1 | -
Nitrite transport out via proton antiport | Nitrite [cytosol] + H+ [extracellular space] => H+ [cytosol] + Nitrite [extracellular space] | several | - | WP_022794513.1 | -
Nitrate transport in via proton symport | H+ [extracellular space] + Nitrate [extracellular space] => H+ [cytosol] + Nitrate [cytosol] | several | - | WP_022794412.1 | -
Nitrate transport in via nitrite antiport | Nitrite [cytosol] + Nitrate [extracellular space] => Nitrate [cytosol] + Nitrite [extracellular space] | several | - | WP_022794412.1 | -
O-antigen unit (O5) translocase | H+ [periplasm] + Undecaprenyl diphosphate galactose-rhamnose-mannose-abequose-acetyl [cytosol] => H+ [cytosol] + Undecaprenyl diphosphate galactose-rhamnose-mannose-abequose-acetyl [periplasm] | several | - | - | -
O-antigen unit (O5) translocase | Undecaprenyl diphosphate galactose-rhamnose-mannose-abequose-acetyl [periplasm] => Undecaprenyl diphosphate galactose-rhamnose-mannose-abequose-acetyl [extracellular space] | several | - | - | -
Octadecanoate transport via proton symport | H+ [periplasm] + Octadecanoate (n-C18:0) [periplasm] => H+ [cytosol] + Octadecanoate (n-C18:0) [cytosol] | several | - | - | -
Octadecenoate transport via proton symport | H+ [periplasm] + Octadecenoate (n-C18:1) [periplasm] => H+ [cytosol] + Octadecenoate (n-C18:1) [cytosol] | several | - | - | -
PACt2r | H+ [extracellular space] + Phenylacetic acid [extracellular space] <=> H+ [cytosol] + Phenylacetic acid [cytosol] | several | - | - | -
Phosphate transport via ABC system | ATP [cytosol] + H2O [cytosol] + Phosphate [extracellular space] => ADP [cytosol] + H+ [cytosol] + 2 Phosphate [cytosol] | several | 3.6.3.27 | WP_022793181.1 and WP_022793182.1 and WP_022793183.1 and WP_027847234.1 | -
Phosphate transport in/out via three Na+ symporter | 3 Sodium [extracellular space] + Phosphate [extracellular space] => 3 Sodium [cytosol] + Phosphate [cytosol] | several | - | WP_022793629.1 | -
L-proline transport via ABC system | ATP [cytosol] + H2O [cytosol] + L-Proline [extracellular space] => ADP [cytosol] + H+ [cytosol] + Phosphate [cytosol] + L-Proline [cytosol] | several | - | WP_022792159.1 and WP_022792160.1 | -
Raffinose transport in via proton symport | H+ [extracellular space] + Raffinose [extracellular space] => H+ [cytosol] + Raffinose [cytosol] | several | - | - | -
Sulfate transport in via proton symport | H+ [extracellular space] + Sulfate [extracellular space] => H+ [cytosol] + Sulfate [cytosol] | several | - | WP_084687257.1 or WP_084687372.1 | -
Sulfur diffusion | Sulfur [extracellular space] <=> Sulfur [cytosol] | several | - | none (spontaneous) | -
Sucrose transport via PEP:Pyr PTS | Phosphoenolpyruvate [cytosol] + Sucrose [extracellular space] => Pyruvate [cytosol] + Sucrose 6-phosphate [cytosol] | several | - | (WP_022793139.1 and WP_022793140.1 and WP_022793341.1) or (WP_022793139.1 and WP_022793140.1 and WP_022794796.1) | -
Sulfate transport via ABC system | ATP [cytosol] + H2O [cytosol] + Sulfate [extracellular space] => ADP [cytosol] + H+ [cytosol] + Phosphate [cytosol] + Sulfate [cytosol] | several | 3.6.3.25 | WP_084687280.1 | -
Tartrate/succinate antiporter | Succinate [cytosol] + L-tartrate [extracellular space] <=> L-tartrate [cytosol] + Succinate [extracellular space] | several | - | - | -
Thymidine transport in via proton symport | H+ [extracellular space] + Thymidine [extracellular space] => H+ [cytosol] + Thymidine [cytosol] | several | - | WP_022792178.1 | -
Thymine transport inout via proton symport | H+ [extracellular space] + Thymine [extracellular space] <=> H+ [cytosol] + Thymine [cytosol] | several | - | - | -
Trehalose transport via PEP:Pyr PTS | Phosphoenolpyruvate [cytosol] + Trehalose [extracellular space] => Pyruvate [cytosol] + Alpha,alpha'-Trehalose 6-phosphate [cytosol] | several | 2.7.1.69 | WP_022793139.1 and WP_022793140.1 and WP_022794652.1 | -
Tetradecanoate transport via proton symport | H+ [periplasm] + Tetradecanoate (n-C14:0) [periplasm] => H+ [cytosol] + Tetradecanoate (n-C14:0) [cytosol] | several | - | - | -
Uracil transport in via proton symport | H+ [extracellular space] + Uracil [extracellular space] => H+ [cytosol] + Uracil [cytosol] | several | - | WP_022792467.1 or WP_022792709.1 | -
Urate permease | H+ [extracellular space] + Urate [extracellular space] <=> H+ [cytosol] + Urate [cytosol] | several | - | WP_022794185.1 | -
L valine reversible transport via proton symport | H+ [extracellular space] + L-Valine [extracellular space] <=> H+ [cytosol] + L-Valine [cytosol] | several | - | WP_022794054.1 | -
D-xylose transport in via proton symport | H+ [extracellular space] + D-Xylose [extracellular space] => H+ [cytosol] + D-Xylose [cytosol] | several | - | WP_022793052.1 or WP_022795122.1 | -
Formate transport in via proton symport | Formate [extracellular space] + H+ [extracellular space] => Formate [cytosol] + H+ [cytosol] | several | - | WP_022794055.1 | -
Formate transport via diffusion | Formate [cytosol] => Formate [extracellular space] | several | - | WP_022794055.1 | -
Zinc transport out via antiport | Zinc [cytosol] + H+ [extracellular space] + Potassium [extracellular space] => H+ [cytosol] + Potassium [cytosol] + Zinc [extracellular space] | several | - | WP_022792433.1 | -
Zinc transport via ABC system | ATP [cytosol] + H2O [cytosol] + Zinc [extracellular space] => ADP [cytosol] + H+ [cytosol] + Phosphate [cytosol] + Zinc [cytosol] | several | 3.6.3.5 | WP_022794682.1 or (WP_022793635.1 and WP_084687310.1) | -

Genes: WP_022793139.1, WP_022793140.1, WP_027847256.1, WP_022792372.1, WP_027847127.1, WP_084687259.1, WP_084687280.1, WP_022794521.1, WP_022792433.1, WP_022792159.1, WP_022792160.1, WP_022794030.1, WP_022794031.1, WP_022794497.1, WP_022794498.1, WP_084687351.1, WP_022793005.1, WP_022793955.1, WP_022792178.1, WP_022793337.1, WP_027847330.1, WP_022792928.1, WP_022792929.1, WP_022792930.1, WP_022792931.1, WP_022793787.1, WP_027847462.1, WP_022794055.1, WP_022795000.1, WP_022793054.1, WP_022794067.1, WP_022794068.1, WP_022794069.1, WP_022795108.1, WP_022794743.1, WP_022795235.1, WP_084687349.1, WP_022793371.1, WP_022793372.1, WP_022793373.1, WP_022792405.1, WP_022792643.1, WP_051143828.1, WP_022792449.1, WP_022795139.1, WP_022795141.1, WP_051143888.1, WP_022794451.1, WP_022794583.1, WP_022794054.1, WP_022794073.1, WP_022794157.1, WP_022792917.1, WP_022792920.1, WP_022793433.1, WP_022794168.1, WP_022793929.1, WP_027847313.1, WP_040880896.1, WP_022793195.1, WP_022795052.1, WP_022794682.1, WP_022793635.1, WP_084687310.1, WP_022792567.1, WP_022794251.1, WP_022793606.1, WP_022792984.1, WP_022794513.1, WP_022794412.1, WP_022793181.1, WP_022793182.1, WP_022793183.1, WP_027847234.1, WP_022793629.1, WP_084687257.1, WP_084687372.1, WP_022793341.1, WP_022794796.1, WP_022794652.1, WP_022792467.1, WP_022792709.1, WP_022794185.1, WP_022793052.1, WP_022795122.1

Subsystem: Transport